1-deoxy-D-xylulose 5-phosphate biosynthesis in Parahaliea maris

Class: Metabolic intermediate biosynthesis. Proteins placed by automatic annotation (unreviewed entries).

Sub-pathway: 1-deoxy-D-xylulose 5-phosphate from D-glyceraldehyde 3-phosphate and pyruvate
Step 1 of 1: 1-deoxy-D-xylulose-5-phosphate synthase (EC 2.2.1.7). Genes: dxs (FV139_04240, A0A5C9A7N3)
  D-glyceraldehyde 3-phosphate + pyruvate + H(+) = 1-deoxy-D-xylulose 5-phosphate + CO2 [RHEA:12605]
